Regulation of Expression and Function of Type II Classical Cadherins

Organism: Canis familiaris
Source: Reactome R-CFA-9764260; GO: regulation of cell-cell adhesion mediated by cadherin (GO:2000047)

Inferred computationally, by protein orthology, from the curated human pathway; names of forms and residue numbers follow that pathway's proteins.

References, PMID: 22555008, 28268172, 29742438

Part of: Regulation of Homotypic Cell-Cell Adhesion
Contains the pathways:
- Regulation of CDH11 Expression and Function

Members (sub-pathways included) (12): ADAM19, ADAM33, AMOT, ANGPTL4, CDH11, CTNNB1, CTNND1, HOXC8, ILF3, JUP, SP1, ZEB2